Organism: Microcaecilia unicolor. Proteins placed by automatic annotation (unreviewed entries).

Member: palmitoyl-CoA hydrolase (EC 3.1.2.2). Genes: ACOT11 (A0A6P7YD73)
  hexadecanoyl-CoA + H2O = hexadecanoate + CoA + H(+) [RHEA:16645]
  tetradecanoyl-CoA + H2O = tetradecanoate + CoA + H(+) [RHEA:40119]
  dodecanoyl-CoA + H2O = dodecanoate + CoA + H(+) [RHEA:30135]
  butanoyl-CoA + H2O = butanoate + CoA + H(+) [RHEA:40111]
Member: acetyl-CoA hydrolase (EC 3.1.2.1). Genes: ACOT12 (A0A6P7XEW8)
  butanoyl-CoA + H2O = butanoate + CoA + H(+) [RHEA:40111]
  acetyl-CoA + H2O = acetate + CoA + H(+) [RHEA:20289]
  hexanoyl-CoA + H2O = hexanoate + CoA + H(+) [RHEA:40115]
Other members. Genes: LOC115459000 (A0A6P7WU50), PEDS1 (A0A6P7YQZ5)

Pathway: fatty acid metabolism (lipid metabolism) in Microcaecilia unicolor.
